CTP biosynthesis via de novo pathway in Aquaticitalea lipolytica

Class: Pyrimidine metabolism. Proteins placed by automatic annotation (unreviewed entries).

Sub-pathway: UDP from UMP (UMPK route)
Step 1 of 1: UMP kinase (EC 2.7.4.22). Genes: pyrH (GCM10011531_22910, A0A8J2TRN2)
  UMP + ATP = UDP + ADP [RHEA:24400]

Sub-pathway: CTP from UDP
Step 2 of 2: CTP synthase (glutamine hydrolyzing) (EC 6.3.4.2). Genes: pyrG (GCM10011531_04970, A0A8J2XFB7)
  UTP + L-glutamine + ATP + H2O = CTP + L-glutamate + ADP + phosphate + 2 H(+) [RHEA:26426]
  L-glutamine + H2O = L-glutamate + NH4(+) [RHEA:15889]
  UTP + NH4(+) + ATP = CTP + ADP + phosphate + 2 H(+) [RHEA:16597]
